# Pentose phosphate pathway - Bombus affinis (rusty patched bumble bee)
KEGG pathway baff00030
Organism: Bombus affinis (rusty patched bumble bee) (Eukaryotes > Animals > Insects > Hymenoptera)
Derived from the reference map by orthology, which does not show that the pathway is active here.
Class: Metabolism > Carbohydrate metabolism

The pentose phosphate pathway is a process of glucose turnover that produces NADPH as reducing equivalents and pentoses as essential parts of nucleotides. There are two different phases in the pathway. One is irreversible oxidative phase in which glucose-6P is converted to ribulose-5P by oxidative decarboxylation, and NADPH is generated. The other is reversible non-oxidative phase in which phosphorylated sugars are interconverted to generate xylulose-5P, ribulose-5P, and ribose-5P. Phosphoribosyl pyrophosphate (PRPP) formed from ribose-5P is an activated compound used in the biosynthesis of histidine and purine/pyrimidine nucleotides. This pathway map also shows the Entner-Doudoroff pathway where 6-P-gluconate is dehydrated and then cleaved into pyruvate and glyceraldehyde-3P.

## Pentose phosphate pathway (Pentose phosphate cycle) (module M00004, complete in this genome)
(1) beta-D-Glucose 6-phosphate => D-Glucono-1,5-lactone 6-phosphate. beta-D-Glucose 6-phosphate + NADP+ <=> D-Glucono-1,5-lactone 6-phosphate + NADPH + H+ (R02736, EC 1.1.1.363, 1.1.1.49). Catalysed by glucose-6-phosphate 1-dehydrogenase: Zw (126918440). Alternatively: beta-D-Glucose 6-phosphate + NAD+ <=> D-Glucono-1,5-lactone 6-phosphate + NADH + H+ (R10907, EC 1.1.1.363). Catalysed by glucose-6-phosphate 1-dehydrogenase: Zw.
(2) D-Glucono-1,5-lactone 6-phosphate => 6-Phospho-D-gluconate. D-Glucono-1,5-lactone 6-phosphate + H2O <=> 6-Phospho-D-gluconate (R02035, EC 3.1.1.31). Catalysed by 6-phosphogluconolactonase: Pgls (126916889).
(3) 6-Phospho-D-gluconate => D-Ribulose 5-phosphate. 6-Phospho-D-gluconate + NADP+ <=> D-Ribulose 5-phosphate + CO2 + NADPH + H+ (R01528, EC 1.1.1.44). Catalysed by 6-phosphogluconate dehydrogenase: Pgd (126920916). Alternatively: 6-Phospho-D-gluconate + NAD+ <=> D-Ribulose 5-phosphate + CO2 + NADH + H+ (R10221, EC 1.1.1.343). Catalysed by 6-phosphogluconate dehydrogenase: Pgd.
(4) D-Ribulose 5-phosphate <=> D-Xylulose 5-phosphate (R01529, EC 5.1.3.1). Catalysed by ribulose-phosphate 3-epimerase: Rpe (126917085).
(5) From the product of step 3: D-Ribulose 5-phosphate <=> D-Ribose 5-phosphate. D-Ribose 5-phosphate <=> D-Ribulose 5-phosphate (R01056, EC 5.3.1.6). Catalysed by ribose 5-phosphate isomerase A: Rpi (126924467).
(6) D-Ribose 5-phosphate + D-Xylulose 5-phosphate <=> Sedoheptulose 7-phosphate + D-Glyceraldehyde 3-phosphate. Sedoheptulose 7-phosphate + D-Glyceraldehyde 3-phosphate <=> D-Ribose 5-phosphate + D-Xylulose 5-phosphate (R01641, EC 2.2.1.1). Catalysed by transketolase: 126918747.
(7) Sedoheptulose 7-phosphate + D-Glyceraldehyde 3-phosphate <=> D-Erythrose 4-phosphate + D-Fructose 6-phosphate (R08575, EC 2.2.1.2). Catalysed by transaldolase: Taldo (126915604).
(8) D-Erythrose 4-phosphate + D-Xylulose 5-phosphate <=> D-Fructose 6-phosphate + D-Glyceraldehyde 3-phosphate. D-Fructose 6-phosphate + D-Glyceraldehyde 3-phosphate <=> D-Erythrose 4-phosphate + D-Xylulose 5-phosphate (R01067, EC 2.2.1.1). Catalysed by transketolase: 126918747.
(9) D-Fructose 6-phosphate <=> alpha-D-Glucose 6-phosphate. alpha-D-Glucose 6-phosphate <=> D-Fructose 6-phosphate (R13199, EC 5.3.1.9). Catalysed by glucose-6-phosphate isomerase: Pgi (126915613).
(10) alpha-D-Glucose 6-phosphate <=> beta-D-Glucose 6-phosphate (R02739, EC 5.3.1.9). Catalysed by glucose-6-phosphate isomerase: Pgi.

## Further reactions
D-Fructose 6-phosphate => D-Fructose 1,6-bisphosphate. ATP + D-Fructose 6-phosphate <=> ADP + D-Fructose 1,6-bisphosphate (R00756, EC 2.7.1.11). Catalysed by 6-phosphofructokinase 1: Pfk (126928764).
D-Fructose 1,6-bisphosphate <=> D-Glyceraldehyde 3-phosphate. D-Fructose 1,6-bisphosphate <=> Glycerone phosphate + D-Glyceraldehyde 3-phosphate (R01068, EC 4.1.2.13). Catalysed by fructose-bisphosphate aldolase, class I: Ald1 (126915387), 126915389.
D-Ribose 5-phosphate <=> 5-Phospho-alpha-D-ribose 1-diphosphate. ATP + D-Ribose 5-phosphate <=> AMP + 5-Phospho-alpha-D-ribose 1-diphosphate (R01049, EC 2.7.6.1). Catalysed by ribose-phosphate pyrophosphokinase: Prps (126928703).
D-Fructose 1,6-bisphosphate => D-Fructose 6-phosphate. D-Fructose 1,6-bisphosphate + H2O <=> D-Fructose 6-phosphate + Orthophosphate (R00762, EC 3.1.3.11). Catalysed by fructose-1,6-bisphosphatase I: fbp (126926000).
alpha-D-Glucose 6-phosphate <=> beta-D-Fructose 6-phosphate (R02740, EC 5.3.1.9). Catalysed by glucose-6-phosphate isomerase: Pgi.
D-Glycerate => 2-Phospho-D-glycerate. D-Glycerate + ATP <=> 2-Phospho-D-glycerate + ADP (R08572, EC 2.7.1.165). Catalysed by glycerate 2-kinase: 126916598, 126920479.
D-Glucose => D-Glucono-1,5-lactone. D-Glucose + Quinone <=> D-Glucono-1,5-lactone + Hydroquinone (R00305, EC 1.1.5.9). Catalysed by glucose 1-dehydrogenase (FAD, quinone): 126915917, 126917661, 126921901, 126921908.
D-Glucono-1,5-lactone => D-Gluconic acid. D-Glucono-1,5-lactone + H2O <=> D-Gluconic acid (R01519, EC 3.1.1.17). Catalysed by gluconolactonase: 126925485, 126925486.
D-Ribose <=> D-Ribose 5-phosphate. ATP + D-Ribose <=> ADP + D-Ribose 5-phosphate (R01051, EC 2.7.1.15). Catalysed by ribokinase: 126913923.
alpha-D-Ribose 1-phosphate <=> D-Ribose 5-phosphate (R01057, EC 5.4.2.2, 5.4.2.7). Catalysed by phosphoglucomutase: Pgm1 (126923809); phosphoglucomutase / phosphopentomutase: Pgm2a (126919530).
2-Deoxy-D-ribose 1-phosphate <=> 2-Deoxy-D-ribose 5-phosphate (R02749, EC 5.4.2.7). Catalysed by phosphoglucomutase / phosphopentomutase: Pgm2a.
2-Deoxy-D-ribose 5-phosphate <=> D-Glyceraldehyde 3-phosphate. 2-Deoxy-D-ribose 5-phosphate <=> D-Glyceraldehyde 3-phosphate + Acetaldehyde (R01066, EC 4.1.2.4). Catalysed by deoxyribose-phosphate aldolase: Dera (126928695).
Deoxyribose <=> 2-Deoxy-D-ribose 5-phosphate. 2-Deoxy-D-ribose 5-phosphate + ADP <=> Deoxyribose + ATP (R02750, EC 2.7.1.15). Catalysed by ribokinase: 126913923.

## Modules complete in this genome
Pentose phosphate pathway (Pentose phosphate cycle) (M00004)
PRPP biosynthesis, ribose-5P => PRPP (M00005)
Pentose phosphate pathway, oxidative phase, glucose-6P => ribulose-5P (M00006)
Pentose phosphate pathway, non-oxidative phase, fructose-6P => ribose-5P (M00007)
